Gut microbiome atlas model msp_0569: Phenylalanine metabolism
Organism: Anaerotruncus sp. CAG:528 (metagenomic species pangenome msp_0569)
7 reactions.
The model file names no subsystems; reactions are grouped by the subsystem or pathway that their identifiers have in BiGG, VMH, KEGG or MetaCyc, so a group may be only a fragment of its pathway.

1. L-Phenylalanine:2-oxoglutarate aminotransferase (rxn00493), EC 2.6.1.1, 2.6.1.1, 2.6.1.9, 2.6.1.5, 2.6.1.57, 2.6.1.58, 2.6.1.9
   2-Oxoglutarate + L-Phenylalanine <=> L-Glutamate + Phenylpyruvate  (cytosol)

2. D-Phenylalanine:2-oxoglutarate aminotransferase (rxn01156), EC 2.6.1.21
   2-Oxoglutarate + D-Phenylalanine <=> Phenylpyruvate + D-Glutamate  (cytosol)

3. 4-hydroxy-2-oxopentanoate pyruvate-lyase (rxn00540), EC 4.1.3.39
   Pyruvate + Acetaldehyde <=> 4-Hydroxy-2-oxovalerate  (cytosol)

4. Phenylpropanoate:NAD+ delta2-oxidoreductase (rxn01610), EC 1.3.1.31
   NADH + H+ + (E)-Cinnamate => NAD + Phenylpropanoate  (cytosol)

5. 2-phenylacetamide amidohydrolase (rxn01843), EC 3.5.1.4
   H2O + H+ + 2-Phenylacetamide <=> NH3 + PACT  (cytosol)

6. Phenylacetate:CoA ligase (rxn01842), EC 6.2.1.30
   ATP + CoA + PACT => PPi + AMP + Phenylacetyl-CoA  (cytosol)

7. (S)-3-hydroxyacyl-CoA:NAD+ oxidoreductase (rxn04750), EC 1.1.1.35
   NADH + H+ + 3-Oxoadipyl-CoA => NAD + (3S)-3-Hydroxyadipyl-CoA  (cytosol)